Ubiquinone and other terpenoid-quinone biosynthesis in Leclercia pneumoniae
Subsystem of 2815358.3 (emmamglass/ProbioticsAndWomensHealth), a genome-scale metabolic model of Leclercia pneumoniae. It holds 31 reactions and 45 genes.
The model file names no subsystems; reactions are grouped by the subsystem or pathway that their identifiers have in BiGG, VMH, KEGG or MetaCyc, so a group may be only a fragment of its pathway.
The model names genes by KEGG entries, such as leh:C3F35_03825. These are probably homologs, not this organism's own genes.

1. Tyrosine Transaminase (rxn37937_c), EC 2.6.1.1, 2.6.1.5, 2.6.1.57
   L-Tyrosine + 2-Oxoglutarate <-> p-hydroxyphenylpyruvate + L-Glutamate  (cytosol)
   Genes: leh:C3F35_03825 or lee:DVA44_08030 or eec:EcWSU1_00274 or cku:UL82_00420

2. chorismate pyruvate-lyase (4-hydroxybenzoate-forming) (rxn00966_c), EC 4.1.3.40
   Chorismate -> 4-Hydroxybenzoate + Pyruvate  (cytosol)
   Genes: lee:DVA44_22385

3. All-Trans-Octaprenyl-Diphosphate:4-Hydroxybenzoate 3-Octaprenyltransferase (rxn03893_c), EC 2.5.1.-, 2.5.1.39
   4-Hydroxybenzoate + Farnesylfarnesylgeraniol -> 3-Octaprenyl-4-hydroxybenzoate + PPi + H+  (cytosol)
   Genes: lei:C2U54_06165

4. Polyisopentenylpyrolinate:4-hydroxybenzoate nonaprenyltransferase (rxn11643_c), EC 2.5.1.-, 2.5.1.39
   Polyprenyl diphosphate + 4-Hydroxybenzoate <-> PPi + H+ + 4-Hydroxy-3-polyprenylbenzoate  (cytosol)
   Genes: lei:C2U54_06165

5. 4-hydroxy-3-polyprenylbenzoate carboxy-lyase (rxn33766_c), EC 4.1.1.-
   2-Polyprenylphenol + CO2 <-> 4-Hydroxy-3-polyprenylbenzoate + H+  (cytosol)
   Genes: ent:Ent638_3952 or eas:Entas_1524 or eclz:LI64_14930

6. RXN-2562 (rxn23800_c), EC 2.1.1.95
   delta-Tocopherol + S-Adenosyl-L-methionine -> beta-Tocopherol + S-Adenosyl-homocysteine + H+  (cytosol)
   Genes: moc:BB934_00915

7. R05614 (rxn32357_c), EC 2.1.1.64
   2-Octaprenyl-3-methyl-5-hydroxy-6-methoxy-1,4-benzoquinone + S-Adenosyl-L-methionine <-> Ubiquinone-8 + S-Adenosyl-homocysteine + 3 H+  (cytosol)
   Genes: bhan:CGC63_11090 or ecle:ECNIH2_15820 or ccn:H924_05950 or sphm:G432_17560

8. S-Adenosyl-L-Methionine:3-(All-Trans-Octaprenyl)Benzene-1,2-Diol 2-O-Methyltransferase (rxn03395_c), EC 2.1.1.222
   2-Octaprenyl-6-hydroxyphenol + S-Adenosyl-L-methionine <-> 2-Octaprenyl-6-methoxyphenol + S-Adenosyl-homocysteine + H+  (cytosol)
   Genes: bhan:CGC63_11090 or ecle:ECNIH2_15820 or ccn:H924_05950 or sphm:G432_17560

9. S-Adenosyl-L-Methionine:3-Polyprenylcatechol 1-O-Methyltransferase; (rxn33220_c), EC 2.1.1.-, 2.1.1.222
   3-Polyprenylcatechol + S-Adenosyl-L-methionine <-> 2-Polyprenyl-6-methoxyphenol + S-Adenosyl-homocysteine + H+  (cytosol)
   Genes: bhan:CGC63_11090 or ecle:ECNIH2_15820 or ccn:H924_05950 or sphm:G432_17560

10. R08781 (rxn15785_c), EC 2.1.1.114, 2.1.1.64
   2-Polyprenyl-3-methyl-5-hydroxy-6-methoxy-1,4-benzoquinone + S-Adenosyl-L-methionine <-> S-Adenosyl-homocysteine + Q  (cytosol)
   Genes: bhan:CGC63_11090 or ecle:ECNIH2_15820 or ccn:H924_05950 or sphm:G432_17560

11. R08774 (rxn15783_c), EC 2.1.1.201
   2-Polyprenyl-6-methoxy-1,4-benzoquinone + S-Adenosyl-L-methionine <-> 2-Polyprenyl-3-methyl-6-methoxy-1,4-benzoquinone + S-Adenosyl-homocysteine + H+  (cytosol)
   Genes: paro:CUV01_08375 or llm:llmg_0753 or lax:APT61_01070 or hti:HTIA_0571

12. S-Adenosyl-L-Methione:Demethylmenaquinone Methyltransferase (rxn06831_c), EC 2.1.1.163
   S-Adenosyl-L-methionine + 2dmmq7 <-> S-Adenosyl-homocysteine + H+ + mql7  (cytosol)
   Genes: paro:CUV01_08375 or llm:llmg_0753 or lax:APT61_01070 or hti:HTIA_0571

13. S-adenosyl-L-methione:demethylmenaquinol methyltransferase (rxn16584_c), EC 2.1.1.163
   Demethylmenaquinol + S-Adenosyl-L-methionine <-> S-Adenosyl-homocysteine + H+ + Menaquinol  (cytosol)
   Genes: paro:CUV01_08375 or llm:llmg_0753 or lax:APT61_01070 or hti:HTIA_0571

14. Nadh:Menaquinone Oxidoreductase (rxn11156_c), EC 1.6.5.2
   NADH + H+ + mql7 <-> NAD + Menaquinol  (cytosol)
   Genes: eas:Entas_0427 or esj:SJ05684_b55300 or ncn:BZZ01_16035 or dgi:Desgi_2643 or dat:HRM2_16600 or leh:C3F35_03210 or rsp:RSP_3025

15. R08775 (rxn15784_c), EC 1.14.13.-
   NADPH + O2 + 2-Polyprenyl-3-methyl-6-methoxy-1,4-benzoquinone <-> 2-Polyprenyl-3-methyl-5-hydroxy-6-methoxy-1,4-benzoquinone + H2O + NADP  (cytosol)
   Genes: ler:GNG29_06355

16. R08773 (rxn15782_c), EC 1.14.13.-
   O2 + 2-Polyprenyl-6-methoxyphenol <-> 2-Polyprenyl-6-methoxy-1,4-benzoquinone + H2O  (cytosol)
   Genes: lax:APT61_04120

17. S-adenosyl-L-methionine:gamma-tocopherol 5-O-methyltransferase (rxn27334_c), EC 2.1.1.95
   gamma-Tocopherol + S-Adenosyl-L-methionine -> Vitamin E + S-Adenosyl-homocysteine + H+  (cytosol)
   Genes: moc:BB934_00915

18. 4-Hydroxybenzoyl-CoA hydrolase (rxn00965_c), EC 3.1.2.23
   4-Hydroxybenzoyl-CoA + H2O -> CoA + H+ + 4-Hydroxybenzoate  (cytosol)
   Genes: gpb:HDN1F_32790 or hja:BST95_18820 or sclo:SCLO_1003250

19. Menf (rxn19940_c), EC 5.4.4.2, 5.4.99.6
   Chorismate <-> Isochorismate  (cytosol)
   Genes: lee:DVA44_17765 or lea:GNG26_15570 or xbo:XBJ1_2610

20. Sephchc Synthase (rxn17648_c), EC 2.2.1.9
   2-Oxoglutarate + H+ + Isochorismate -> CO2 + 2-Succinyl-5-enolpyruvyl-6-hydroxy-3-cyclohexene-1-carboxylate  (cytosol)
   Genes: lee:DVA44_07055

21. 5-Enolpyruvoyl-6-Hydroxy-2-Succinylcyclohex-3-Ene-1-Carboxylate Pyruvate-Lyase [(1R,6R)-6-Hydroxy-2-Succinylcyclohexa-2,4-Diene-1-Carboxylate-Forming] (rxn25492_c), EC 4.2.99.20
   2-Succinyl-5-enolpyruvyl-6-hydroxy-3-cyclohexene-1-carboxylate -> SHCHC + Pyruvate  (cytosol)
   Genes: chl:Chy400_0095 or bmyc:DJ92_1939 or lee:DVA44_07060

22. (1R,6R)-6-hydroxy-2-succinylcyclohexa-2,4-diene-1-carboxylate hydrolyase (2-succinylbenzoate-forming) (rxn20471_c), EC 4.2.1.113
   SHCHC -> H2O + Succinylbenzoate  (cytosol)
   Genes: ecan:CWI88_06880

23. O-Succinylbenzoate:CoA ligase (AMP-forming) (rxn02831_c), EC 6.2.1.26
   Succinylbenzoate + ATP + CoA -> Succinylbenzoyl-CoA + PPi + AMP + H+  (cytosol)
   Genes: ecan:CWI88_06885

24. Naphthoate Synthase (rxn32673_c), EC 4.1.3.36
   H+ + Succinylbenzoyl-CoA <-> 1,4-Dihydroxy-2-naphthoyl-CoA + H2O  (cytosol)
   Genes: eau:DI57_03830

25. 1,4-dihydroxy-2-naphthoyl-CoA hydrolase (rxn25494_c), EC 3.1.2.28
   H2O + 1,4-Dihydroxy-2-naphthoyl-CoA -> CoA + H+ + 1-4-Dihydroxy-2-naphthoate  (cytosol)
   Genes: amq:AMETH_6201 or pdis:D8B20_02065 or ecly:LI62_10045

26. rxn04673 (rxn04673_c), EC 2.5.1.-
   1-4-Dihydroxy-2-naphthoate + Phytyl diphosphate -> Demethylphylloquinone + CO2 + PPi + 2 H+  (cytosol)
   Genes: ecli:ECNIH5_21475

27. rxn04674 (rxn04674_c), EC 2.1.1.163
   S-Adenosyl-L-methionine + Demethylphylloquinone -> Vitamin K1 + S-Adenosyl-homocysteine + H+  (cytosol)
   Genes: paro:CUV01_08375 or llm:llmg_0753 or lax:APT61_01070 or hti:HTIA_0571

28. rxn03397_c, EC 2.1.1.201
   2-Octaprenyl-6-methoxy-1,4-benzoquinone + S-Adenosyl-L-methionine -> 2-Octaprenyl-3-methyl-6-methoxy-1,4-benzoquinone + S-Adenosyl-homocysteine + H+  (cytosol)
   Genes: paro:CUV01_08375 or llm:llmg_0753 or lax:APT61_01070 or hti:HTIA_0571

29. 2-Octaprenyl-3-Methyl-6-Methoxy-1,4-Benzoquinone ,Nadph2:Oxygen Oxidoreductase (rxn04139_c), EC 1.14.13.-
   NADPH + O2 + 3 H+ + 2-Octaprenyl-3-methyl-6-methoxy-1,4-benzoquinone -> 2-Octaprenyl-3-methyl-5-hydroxy-6-methoxy-1,4-benzoquinone + H2O + NADP  (cytosol)
   Genes: ler:GNG29_06355

30. rxn03394 (rxn03394_c), EC 1.14.13.-
   2-Octaprenylphenol + NADPH + O2 + H+ -> 2-Octaprenyl-6-hydroxyphenol + H2O + NADP  (cytosol)
   Genes: ebg:FAI37_10820

31. 2-polyprenylphenol,NADPH:oxygen oxidoreductase (6-hydroxylating) (rxn32466_c)
   NADPH + O2 + H+ + 2-Polyprenylphenol <-> H2O + NADP + 3-Polyprenylcatechol  (cytosol)
   Genes: ebg:FAI37_10820

Genes: leh:C3F35_03825, lee:DVA44_08030, eec:EcWSU1_00274, cku:UL82_00420, lee:DVA44_22385, ecan:CWI88_06885, moc:BB934_00915, gpb:HDN1F_32790, hja:BST95_18820, sclo:SCLO_1003250, ecli:ECNIH5_21475, bhan:CGC63_11090, ecle:ECNIH2_15820, ccn:H924_05950, sphm:G432_17560, chl:Chy400_0095, bmyc:DJ92_1939, lee:DVA44_07060, ent:Ent638_3952, eas:Entas_1524, eclz:LI64_14930, lee:DVA44_17765, lea:GNG26_15570, xbo:XBJ1_2610, eau:DI57_03830, lei:C2U54_06165, eas:Entas_0427, esj:SJ05684_b55300, ncn:BZZ01_16035, dgi:Desgi_2643, dat:HRM2_16600, leh:C3F35_03210, rsp:RSP_3025, paro:CUV01_08375, llm:llmg_0753, lax:APT61_01070, hti:HTIA_0571, ebg:FAI37_10820, lee:DVA44_07055, lax:APT61_04120, ler:GNG29_06355, amq:AMETH_6201, pdis:D8B20_02065, ecly:LI62_10045, ecan:CWI88_06880